Organism: Actinophytocola algeriensis. Proteins placed by automatic annotation (unreviewed entries).

Sub-pathway: CoA from (R)-pantothenate
Step 1 of 5: pantothenate kinase (EC 2.7.1.33). Genes: coaA (FHR82_003089, A0A7W7VE88), coaX (FHR82_003447, A0A7W7VEH3)
  (R)-pantothenate + ATP = (R)-4'-phosphopantothenate + ADP + H(+) [RHEA:16373]
Step 3 of 5: phosphopantothenoylcysteine decarboxylase (EC 4.1.1.36); phosphopantothenate--cysteine ligase (CTP) (EC 6.3.2.5). Genes: coaBC (FHR82_005273, A0A7W7Q8H2)
  N-[(R)-4-phosphopantothenoyl]-L-cysteine + H(+) = (R)-4'-phosphopantetheine + CO2 [RHEA:16793]
  (R)-4'-phosphopantothenate + L-cysteine + CTP = N-[(R)-4-phosphopantothenoyl]-L-cysteine + CMP + diphosphate + H(+) [RHEA:19397]
Step 4 of 5: pantetheine-phosphate adenylyltransferase (EC 2.7.7.3). Genes: coaD (FHR82_004558, A0A7W7Q752)
  (R)-4'-phosphopantetheine + ATP + H(+) = 3'-dephospho-CoA + diphosphate [RHEA:19801]
Step 5 of 5: dephospho-CoA kinase (EC 2.7.1.24). Genes: coaE (FHR82_008739, A0A7W7QFA5)
  3'-dephospho-CoA + ATP = ADP + CoA + H(+) [RHEA:18245]

Pathway: coenzyme A biosynthesis (cofactor biosynthesis) in Actinophytocola algeriensis.
